Two-component system - Lysinibacillus louembei
KEGG pathway llb02020
Organism: Lysinibacillus louembei (Prokaryotes > Bacteria > Bacilli > Lysinibacillus)
The steps and any description are KEGG's general ones. This genome's genes are matched to them by orthology.
Class: Environmental Information Processing > Signal transduction

Two-component signal transduction systems enable bacteria to sense, respond, and adapt to changes in their environment or in their intracellular state. Each two-component system consists of a sensor protein-histidine kinase (HK) and a response regulator (RR). In the prototypical two-component pathway, the sensor HK phosphorylates its own conserved His residue in response to a signal(s) in the environment. Subsequently, the phosphoryl group of HK is transferred onto a specific Asp residue on the RR. The activated RR can then effect changes in cellular physiology, often by regulating gene expression. Two-component pathways thus often enable cells to sense and respond to stimuli by inducing changes in transcription.

Interactions and regulation (reference wiring, genes placed by orthology)
* Key: -> activation, -| inhibition, => induced expression, =| repressed expression, --- binding, -+- dissociation, ..> indirect effect, -/- lost interaction, ... state change.
* Orthophosphate is linked to R6U77_12225 [phoR] (relation type not given)
* R6U77_12225 [phoR] -> R6U77_12220 [phoB1] (phosphorylation)
* R6U77_12220 [phoB1] => R6U77_04455 [ALP]
* comX -> R6U77_12925 [comP]
* R6U77_12925 [comP] -> R6U77_12930 [comA] (phosphorylation)
* R6U77_01665 [degS] -> R6U77_01660 [degU] (phosphorylation)
* Potassium cation -> R6U77_04005 [kdpD]
* R6U77_07990 [desK] -> R6U77_07995 [desR] (phosphorylation)
* R6U77_07995 [desR] => R6U77_07985 [FAD6]
* R6U77_18430 [liaR] => R6U77_18410 [liaI]; R6U77_18430 [liaR]
* Oxygen is linked to R6U77_18095 [resE] (relation type not given)
* R6U77_18095 [resE] -> R6U77_18100 [resD] (phosphorylation)
* R6U77_18100 [resD] => R6U77_19680 [COX15]
* walK -> yycF/R6U77_00250 [vicR] (phosphorylation)
* Bacitracin is linked to R6U77_05800 [bceS] (relation type not given)
* R6U77_05800 [bceS] -> R6U77_05795 [bceR] (phosphorylation)
* R6U77_05795 [bceR] => R6U77_03820 [bceA]/R6U77_05805 [bceA]; R6U77_03815 [bceB]/R6U77_05810 [bceB]
* R6U77_09720 [yxdK] -> R6U77_09715 [yxdJ] (phosphorylation)
* R6U77_09715 [yxdJ] => R6U77_09725 [yxdL]; R6U77_09730 [yxdM]
* the complex of R6U77_18885 [cheA] + R6U77_02155 [mcp] group (R6U77_02155 [mcp], R6U77_02455 [mcp], R6U77_02745 [mcp], R6U77_03185 [mcp], R6U77_03705 [mcp], R6U77_05640 [mcp], R6U77_06620 [mcp], R6U77_06685 [mcp], R6U77_06780 [mcp], R6U77_08500 [mcp], R6U77_10240 [mcp], R6U77_11470 [mcp], R6U77_13545 [mcp], R6U77_13560 [mcp], R6U77_13910 [mcp], R6U77_14255 [mcp], R6U77_15110 [mcp], R6U77_15825 [mcp], R6U77_16190 [mcp], R6U77_16205 [mcp], R6U77_16880 [mcp], R6U77_18600 [mcp]) + R6U77_13810 [cheW]/R6U77_18880 [cheW] -> R6U77_13990 [cheY]/R6U77_18935 [cheY]; R6U77_18890 [cheB]; R6U77_00510 [cheV] (phosphorylation)
* R6U77_18890 [cheB] -| R6U77_02155 [mcp] group (demethylation)
* R6U77_17790 [cheR] -> R6U77_02155 [mcp] group (methylation)
* R6U77_09940 [arlS]/R6U77_15040 [arlS] -> R6U77_09945 [arlR]/R6U77_15045 [arlR] (phosphorylation)
* vanR => R6U77_07615 [vanY]
* R6U77_03425 [nisK] -> R6U77_03420 [nisR] (phosphorylation)
* R6U77_03420 [nisR] => R6U77_03425 [nisK]; R6U77_03420 [nisR]; R6U77_03405 [nisF]; R6U77_03410 [nisE]; R6U77_03415 [nisG]
* R6U77_02270 [spo0F] -> R6U77_13065 [spo0B] (phosphorylation)
* R6U77_13065 [spo0B] -> spo0A (phosphorylation)
* Magnesium cation/Citrate is linked to R6U77_07885 [citS] (relation type not given)
* R6U77_07885 [citS] -> R6U77_07890 [citT] (phosphorylation)
* R6U77_10990 [lytS] -> R6U77_10995 [lytT] (phosphorylation)
* R6U77_03020 [agrC]/R6U77_03255 [agrC] -> R6U77_03025 [agrA]/R6U77_03250 [agrA] (phosphorylation)
* flgM -| R6U77_18860 [fliA]

Genes
* R6U77_12225: ATP-binding protein [K07636; EC 2.7.13.3]
* R6U77_12220: response regulator transcription factor [K07658]
* R6U77_04455: alkaline phosphatase [K01077; EC 3.1.3.1]
* R6U77_16580: PstS family phosphate ABC transporter substrate-binding protein [K02040]
* R6U77_01590: flagellin [K02406]
* hag (R6U77_01595): flagellin Hag [K02406]
* R6U77_01985: flagellin [K02406]
* R6U77_18860: FliA/WhiG family RNA polymerase sigma factor [K02405]
* motA (R6U77_08785): flagellar motor stator protein MotA [K02556]
* R6U77_04005: histidine kinase [K07646; EC 2.7.13.3]
* R6U77_00195: tripartite tricarboxylate transporter permease [K07793]
* R6U77_00200: tripartite tricarboxylate transporter TctB family protein [K07794]
* R6U77_00205: tripartite tricarboxylate transporter substrate binding protein [K07795]
* R6U77_18095: ATP-binding protein [K07651; EC 2.7.13.3]
* R6U77_18100: response regulator transcription factor [K07775]
* R6U77_19680: heme A synthase [K02259; EC 1.17.99.9]
* walK (R6U77_05070): cell wall metabolism sensor histidine kinase WalK [K07652; EC 2.7.13.3]
* R6U77_00250: response regulator transcription factor [K07668]
* yycF (R6U77_05065): response regulator YycF [K07668]
* dnaA (R6U77_04910): chromosomal replication initiator protein DnaA [K02313]
* R6U77_05800: sensor histidine kinase [K11629; EC 2.7.13.3]
* R6U77_05795: response regulator transcription factor [K11630]
* R6U77_03820: ABC transporter ATP-binding protein [K11631]
* R6U77_05805: ABC transporter ATP-binding protein [K11631]
* R6U77_03815: ABC transporter permease [K11632]
* R6U77_05810: ABC transporter permease [K11632]
* R6U77_09720: sensor histidine kinase [K11633; EC 2.7.13.3]
* R6U77_09715: response regulator transcription factor [K11634]
* R6U77_09725: ABC transporter ATP-binding protein [K11635]
* R6U77_09730: ABC transporter permease [K11636]
* vanR (R6U77_02730): VanR-ABDEGLN family response regulator transcription factor [K18349]
* R6U77_07615: M15 family metallopeptidase [K07260; EC 3.4.17.14]
* R6U77_09940: ATP-binding protein [K18940; EC 2.7.13.3]
* R6U77_15040: HAMP domain-containing histidine kinase [K18940; EC 2.7.13.3]
* R6U77_09945: response regulator transcription factor [K18941]
* R6U77_15045: response regulator transcription factor [K18941]
* R6U77_03425: HAMP domain-containing sensor histidine kinase [K20487; EC 2.7.13.3]
* R6U77_03420: response regulator transcription factor [K20488]
* R6U77_03405: lantibiotic protection ABC transporter ATP-binding protein [K20490]
* R6U77_03410: lantibiotic immunity ABC transporter MutE/EpiE family permease subunit [K20491]
* R6U77_03415: lantibiotic immunity ABC transporter MutG family permease subunit [K20492]
* R6U77_02270: response regulator [K02490]
* R6U77_13065: Spo0B domain-containing protein [K06375; EC 2.7.-.-]
* spo0A (R6U77_13715): sporulation transcription factor Spo0A [K07699]
* R6U77_03655: CoA ester lyase [K01644; EC 4.1.3.34]
* R6U77_07885: ATP-binding protein [K11637; EC 2.7.13.3]
* R6U77_07890: response regulator [K11638]
* R6U77_16135: malic enzyme-like NAD(P)-binding protein [K00027; EC 1.1.1.38]
* R6U77_10990: sensor histidine kinase [K07704; EC 2.7.13.3]
* R6U77_10995: LytTR family DNA-binding domain-containing protein [K07705]
* R6U77_03265: accessory gene regulator B family protein [K07813]
* R6U77_03020: GHKL domain-containing protein [K07706; EC 2.7.13.3]
* R6U77_03255: GHKL domain-containing protein [K07706; EC 2.7.13.3]
* R6U77_03025: LytTR family DNA-binding domain-containing protein [K07707]
* R6U77_03250: LytTR family DNA-binding domain-containing protein [K07707]
* csrA (R6U77_01600): carbon storage regulator CsrA [K03563]
* comX (R6U77_12920): competence pheromone ComX [K02253]
* R6U77_12925: histidine kinase [K07680; EC 2.7.13.3]
* R6U77_12930: response regulator transcription factor [K07691]
* R6U77_01665: histidine kinase [K07777; EC 2.7.13.3]
* R6U77_01660: response regulator transcription factor [K07692]
* R6U77_07990: sensor histidine kinase [K07778; EC 2.7.13.3]
* R6U77_07995: response regulator transcription factor [K07693]
* R6U77_07985: fatty acid desaturase [K10255; EC 1.14.19.23, 1.14.19.45]
* R6U77_18425: sensor histidine kinase [K07681; EC 2.7.13.3]
* R6U77_18430: response regulator transcription factor [K11618]
* R6U77_18410: ABC transporter permease [K11619]
* liaF (R6U77_18420): cell wall-active antibiotics response protein LiaF [K11622]
* R6U77_08020: P-II family nitrogen regulator [K04751]
* glnA (R6U77_18515): type I glutamate--ammonia ligase [K01915; EC 6.3.1.2]
* R6U77_02330: acetyl-CoA C-acetyltransferase [K00626; EC 2.3.1.9]
* R6U77_17790: protein-glutamate O-methyltransferase CheR [K00575; EC 2.1.1.80]
* R6U77_02155: HAMP domain-containing methyl-accepting chemotaxis protein [K03406]
* R6U77_02455: methyl-accepting chemotaxis protein [K03406]
* R6U77_02745: methyl-accepting chemotaxis protein [K03406]
* R6U77_03185: methyl-accepting chemotaxis protein [K03406]
* R6U77_03705: methyl-accepting chemotaxis protein [K03406]
* R6U77_05640: methyl-accepting chemotaxis protein [K03406]
* R6U77_06620: methyl-accepting chemotaxis protein [K03406]
* R6U77_06685: methyl-accepting chemotaxis protein [K03406]
* R6U77_06780: methyl-accepting chemotaxis protein [K03406]
* R6U77_08500: methyl-accepting chemotaxis protein [K03406]
* R6U77_10240: methyl-accepting chemotaxis protein [K03406]
* R6U77_11470: methyl-accepting chemotaxis protein [K03406]
* R6U77_13545: methyl-accepting chemotaxis protein [K03406]
* R6U77_13560: methyl-accepting chemotaxis protein [K03406]
* R6U77_13910: methyl-accepting chemotaxis protein [K03406]
* R6U77_14255: methyl-accepting chemotaxis protein [K03406]
* R6U77_15110: methyl-accepting chemotaxis protein [K03406]
* R6U77_15825: methyl-accepting chemotaxis protein [K03406]
* R6U77_16190: methyl-accepting chemotaxis protein [K03406]
* R6U77_16205: methyl-accepting chemotaxis protein [K03406]
* R6U77_16880: HAMP domain-containing methyl-accepting chemotaxis protein [K03406]
* R6U77_18600: methyl-accepting chemotaxis protein [K03406]
* R6U77_13810: chemotaxis protein CheW [K03408]
* R6U77_18880: chemotaxis protein CheW [K03408]
* R6U77_18885: chemotaxis protein CheA [K03407; EC 2.7.13.3]
* R6U77_13990: response regulator [K03413]
* R6U77_18935: response regulator [K03413]
* R6U77_18890: chemotaxis response regulator protein-glutamate methylesterase [K03412; EC 3.1.1.61, 3.5.1.44]
* R6U77_00510: chemotaxis protein [K03415]
* R6U77_03690: TRAP transporter substrate-binding protein [K11688]
* dctP (R6U77_03730): TRAP transporter substrate-binding protein DctP [K11688]
* R6U77_03685: TRAP transporter small permease [K11689]
* R6U77_03725: TRAP transporter small permease [K11689]
* R6U77_03680: TRAP transporter large permease [K11690]
* R6U77_03720: TRAP transporter large permease [K11690]
* glsA (R6U77_16630): glutaminase A [K01425; EC 3.5.1.2]
* R6U77_11600: cytochrome ubiquinol oxidase subunit I [K00425; EC 7.1.1.7]
* R6U77_11605: cytochrome d ubiquinol oxidase subunit II [K00426; EC 7.1.1.7]
* R6U77_07165: low molecular weight protein-tyrosine-phosphatase [K25307; EC 3.1.3.48]
* wecB (R6U77_02130): UDP-N-acetylglucosamine 2-epimerase (non-hydrolyzing) [K01791; EC 5.1.3.14]
* R6U77_01980: nucleotide sugar dehydrogenase [K02472; EC 1.1.1.336]
* flgM (R6U77_01630): flagellar biosynthesis anti-sigma factor FlgM [K02398]
